Pantothenate and CoA biosynthesis - Culex pipiens pallens (northern house mosquito)
KEGG pathway cpii00770
Organism: Culex pipiens pallens (northern house mosquito) (Eukaryotes > Animals > Insects > Diptera)
Genes are placed on KEGG's reference pathway by orthology. The organism may not use every step.
Class: Metabolism > Metabolism of cofactors and vitamins

## Coenzyme A biosynthesis, pantothenate => CoA (module M00120, complete in this genome)
Step 1: Pantothenate => D-4'-Phosphopantothenate. ATP + Pantothenate <=> ADP + D-4'-Phosphopantothenate (R03018, EC 2.7.1.33). Catalysed by type II pantothenate kinase: fbl (120424527), 120419451.
Step 2: D-4'-Phosphopantothenate => (R)-4'-Phosphopantothenoyl-L-cysteine. ATP + D-4'-Phosphopantothenate + L-Cysteine <=> AMP + Diphosphate + (R)-4'-Phosphopantothenoyl-L-cysteine (R04230, EC 6.3.2.51). Catalysed by phosphopantothenate---cysteine ligase (ATP): Ppcs (120414284).
Step 3: (R)-4'-Phosphopantothenoyl-L-cysteine => Pantetheine 4'-phosphate. (R)-4'-Phosphopantothenoyl-L-cysteine <=> Pantetheine 4'-phosphate + CO2 (R03269, EC 4.1.1.36). Catalysed by phosphopantothenoylcysteine decarboxylase: Ppcdc (120424722).
Step 4: Pantetheine 4'-phosphate <=> Dephospho-CoA. ATP + Pantetheine 4'-phosphate <=> Diphosphate + Dephospho-CoA (R03035, EC 2.7.7.3). Catalysed by phosphopantetheine adenylyltransferase / dephospho-CoA kinase: Ppat-Dpck (120422325).
Step 5: Dephospho-CoA => CoA. ATP + Dephospho-CoA <=> ADP + CoA (R00130, EC 2.7.1.24). Catalysed by phosphopantetheine adenylyltransferase / dephospho-CoA kinase: Ppat-Dpck.

## Pyrimidine degradation, uracil => beta-alanine, thymine => 3-aminoisobutanoate (module M00046, complete in this genome)
Step 1: Uracil <=> 5,6-Dihydrouracil. 5,6-Dihydrouracil + NADP+ <=> Uracil + NADPH + H+ (R00978, EC 1.3.1.2). Catalysed by dihydropyrimidine dehydrogenase (NADP+): su(r) (120414164).
Step 2: 5,6-Dihydrouracil => 3-Ureidopropionate. 5,6-Dihydrouracil + H2O <=> 3-Ureidopropionate (R02269, EC 3.5.2.2). Catalysed by dihydropyrimidinase: CRMP (120427519).
Step 3: 3-Ureidopropionate => beta-Alanine. 3-Ureidopropionate + H2O <=> beta-Alanine + CO2 + Ammonia (R00905, EC 3.5.1.6). Catalysed by beta-ureidopropionase: 120425336.
Step 4: New starting compound: Thymine => (R)-5,6-Dihydrothymine. (R)-5,6-Dihydrothymine + NADP+ <=> Thymine + NADPH + H+ (R01415, EC 1.3.1.2). Catalysed by dihydropyrimidine dehydrogenase (NADP+): su(r).
Step 5: (R)-5,6-Dihydrothymine => (R)-3-Ureidoisobutyrate. (R)-5,6-Dihydrothymine + H2O <=> (R)-3-Ureidoisobutyrate (R03055, EC 3.5.2.2). Catalysed by dihydropyrimidinase: CRMP.
Step 6: (R)-3-Ureidoisobutyrate => (R)-3-Amino-2-methylpropanoate. (R)-3-Ureidoisobutyrate + H2O <=> (R)-3-Amino-2-methylpropanoate + CO2 + Ammonia (R04666, EC 3.5.1.6). Catalysed by beta-ureidopropionase: 120425336.

## Further reactions
* L-Valine <=> 3-Methyl-2-oxobutanoic acid. L-Valine + 2-Oxoglutarate <=> 3-Methyl-2-oxobutanoic acid + L-Glutamate (R01214, EC 2.6.1.42). Catalysed by branched-chain amino acid aminotransferase: Bcat (120413339).
* L-Aspartate => beta-Alanine. L-Aspartate <=> beta-Alanine + CO2 (R00489, EC 4.1.1.11). Catalysed by sulfinoalanine decarboxylase / aspartate 1-decarboxylase: 120426304, black (120428296), 120412797.
* 3-Aminopropanal => beta-Alanine. 3-Aminopropanal + NAD+ + H2O <=> beta-Alanine + NADH + H+ (R00904, EC 1.2.1.3). Catalysed by aldehyde dehydrogenase (NAD+): Aldh-III (120417456), 120418640, 120427860, Aldh (120430572).
* CoA + Apo-[acyl-carrier protein] => Acyl-carrier protein + Adenosine 3',5'-bisphosphate. CoA + Apo-[acyl-carrier protein] <=> Adenosine 3',5'-bisphosphate + Acyl-carrier protein (R01625, EC 2.7.8.-). Catalysed by 4'-phosphopantetheinyl transferase: 120428819.
* Pantetheine => Pantetheine 4'-phosphate. ATP + Pantetheine <=> ADP + Pantetheine 4'-phosphate (R02971, EC 2.7.1.33). Catalysed by type II pantothenate kinase: fbl, 120419451.
* N-((R)-Pantothenoyl)-L-cysteine => (R)-4'-Phosphopantothenoyl-L-cysteine. ATP + N-((R)-Pantothenoyl)-L-cysteine <=> ADP + (R)-4'-Phosphopantothenoyl-L-cysteine (R04391, EC 2.7.1.33). Catalysed by type II pantothenate kinase: fbl, 120419451.

## Modules complete in this genome
* Pyrimidine degradation, uracil => beta-alanine, thymine => 3-aminoisobutanoate (M00046)
* Coenzyme A biosynthesis, pantothenate => CoA (M00120)
